Peroxisomal fatty acid beta-oxidation in Fusarium anthophilum

Class: Lipid metabolism. Proteins placed by automatic annotation (unreviewed entries).

Member: acyl-CoA oxidase (EC 1.3.3.6). Genes: FANTH_3989 (A0A8H4ZS06)
  a 2,3-saturated acyl-CoA + O2 = a (2E)-enoyl-CoA + H2O2 [RHEA:38959]
